Lanosterol biosynthesis in Trichophyton benhamiae CBS 112371

Class: Terpene metabolism. Proteins placed by automatic annotation (unreviewed entries).

Sub-pathway: lanosterol from farnesyl diphosphate
Step 1 of 3: squalene synthase (EC 2.5.1.21). Genes: ARB_06257 (D4APT9)
  2 (2E,6E)-farnesyl diphosphate + NADH + H(+) = squalene + 2 diphosphate + NAD(+) [RHEA:32299]
  2 (2E,6E)-farnesyl diphosphate + NADPH + H(+) = squalene + 2 diphosphate + NADP(+) [RHEA:32295]
Step 2 of 3: squalene monooxygenase (EC 1.14.14.17). Genes: ARB_06092 (D4APC5)
  squalene + reduced [NADPH--hemoprotein reductase] + O2 = (S)-2,3-epoxysqualene + oxidized [NADPH--hemoprotein reductase] + H2O + H(+) [RHEA:25282]
